Regulon: Pavir.5KG667500 targets (part 6 of 6)
Species: Panicum virgatum
Database: PlantRegMap

Genes with the motif in their promoter, continued:
Pavir.9KG443900, Pavir.9KG444000, Pavir.9KG444100, Pavir.9KG444800, Pavir.9KG445900, Pavir.9KG446800, Pavir.9KG447800, Pavir.9KG447900, Pavir.9KG448000, Pavir.9KG448100, Pavir.9KG448300, Pavir.9KG451500, Pavir.9KG451600, Pavir.9KG451800, Pavir.9KG452200, Pavir.9KG452400, Pavir.9KG453800, Pavir.9KG454500, Pavir.9KG454600, Pavir.9KG454800, Pavir.9KG454900, Pavir.9KG456800, Pavir.9KG458500, Pavir.9KG459600, Pavir.9KG465100,
Pavir.9KG465900, Pavir.9KG466100, Pavir.9KG467100, Pavir.9KG467300, Pavir.9KG467800, Pavir.9KG468400, Pavir.9KG468700, Pavir.9KG469100, Pavir.9KG469700, Pavir.9KG470300, Pavir.9KG471000, Pavir.9KG471600, Pavir.9KG471900, Pavir.9KG472100, Pavir.9KG472200, Pavir.9KG472300, Pavir.9KG472700, Pavir.9KG476500, Pavir.9KG478000, Pavir.9KG478700, Pavir.9KG480100, Pavir.9KG480700, Pavir.9KG482600, Pavir.9KG483500, Pavir.9KG484300,
Pavir.9KG485300, Pavir.9KG485400, Pavir.9KG487500, Pavir.9KG487700, Pavir.9KG488100, Pavir.9KG489100, Pavir.9KG489700, Pavir.9KG490400, Pavir.9KG491600, Pavir.9KG491800, Pavir.9KG492100, Pavir.9KG492400, Pavir.9KG492900, Pavir.9KG493200, Pavir.9KG494100, Pavir.9KG500600, Pavir.9KG502000, Pavir.9KG502600, Pavir.9KG503800, Pavir.9KG504000, Pavir.9KG505000, Pavir.9KG505800, Pavir.9KG507000, Pavir.9KG507200, Pavir.9KG508100,
Pavir.9KG508700, Pavir.9KG510000, Pavir.9KG510200, Pavir.9KG512100, Pavir.9KG512200, Pavir.9KG513300, Pavir.9KG514000, Pavir.9KG517000, Pavir.9KG517100, Pavir.9KG517500, Pavir.9KG519400, Pavir.9KG519900, Pavir.9KG520600, Pavir.9KG522400, Pavir.9KG526400, Pavir.9KG527400, Pavir.9KG527800, Pavir.9KG528700, Pavir.9KG528900, Pavir.9KG529300, Pavir.9KG530400, Pavir.9KG531700, Pavir.9KG532600, Pavir.9KG532800, Pavir.9KG533100,
Pavir.9KG533500, Pavir.9KG533900, Pavir.9KG535000, Pavir.9KG535100, Pavir.9KG536100, Pavir.9KG536400, Pavir.9KG536800, Pavir.9KG536900, Pavir.9KG539900, Pavir.9KG541100, Pavir.9KG541300, Pavir.9KG541500, Pavir.9KG542200, Pavir.9KG543700, Pavir.9KG544200, Pavir.9KG544500, Pavir.9KG544600, Pavir.9KG545200, Pavir.9KG545300, Pavir.9KG545500, Pavir.9KG546300, Pavir.9KG546600, Pavir.9KG548900, Pavir.9KG549000, Pavir.9KG549600,
Pavir.9KG551000, Pavir.9KG551100, Pavir.9KG552700, Pavir.9KG552800, Pavir.9KG553100, Pavir.9KG553200, Pavir.9KG555700, Pavir.9KG556900, Pavir.9KG557100, Pavir.9KG557200, Pavir.9KG558000, Pavir.9KG558400, Pavir.9KG559200, Pavir.9KG560100, Pavir.9KG560200, Pavir.9KG560400, Pavir.9KG560500, Pavir.9KG563200, Pavir.9KG563500, Pavir.9KG563900, Pavir.9KG564100, Pavir.9KG565200, Pavir.9KG565500, Pavir.9KG565600, Pavir.9KG566900,
Pavir.9KG569200, Pavir.9KG569400, Pavir.9KG572400, Pavir.9KG573000, Pavir.9KG573100, Pavir.9KG573900, Pavir.9KG577200, Pavir.9KG578000, Pavir.9KG578100, Pavir.9KG578300, Pavir.9KG578900, Pavir.9KG579100, Pavir.9KG580000, Pavir.9KG580400, Pavir.9KG581200, Pavir.9KG581300, Pavir.9KG582400, Pavir.9KG582700, Pavir.9KG584900, Pavir.9KG585000, Pavir.9KG585400, Pavir.9KG585500, Pavir.9KG586000, Pavir.9KG587800, Pavir.9KG589400,
Pavir.9KG589600, Pavir.9KG592500, Pavir.9KG593300, Pavir.9KG594600, Pavir.9KG595200, Pavir.9KG596500, Pavir.9KG597400, Pavir.9KG598900, Pavir.9KG599000, Pavir.9KG599600, Pavir.9KG599800, Pavir.9KG601300, Pavir.9KG603000, Pavir.9KG603400, Pavir.9KG603500, Pavir.9KG605200, Pavir.9KG605300, Pavir.9KG607300, Pavir.9KG608700, Pavir.9KG608800, Pavir.9KG608900, Pavir.9KG609800, Pavir.9KG610400, Pavir.9KG611800, Pavir.9KG612100,
Pavir.9KG612600, Pavir.9KG617200, Pavir.9KG617300, Pavir.9KG618700, Pavir.9KG619200, Pavir.9KG619800, Pavir.9KG620100, Pavir.9KG620700, Pavir.9KG621800, Pavir.9KG622400, Pavir.9KG622500, Pavir.9KG622900, Pavir.9KG623000, Pavir.9KG623100, Pavir.9KG623400, Pavir.9KG623500, Pavir.9KG624800, Pavir.9KG626800, Pavir.9KG626900, Pavir.9KG628400, Pavir.9KG631600, Pavir.9KG633000, Pavir.9KG633100, Pavir.9KG634800, Pavir.9KG636200,
Pavir.9KG636500, Pavir.9KG636600, Pavir.9KG637300, Pavir.9KG638600, Pavir.9KG638900, Pavir.9KG641400, Pavir.9KG641800, Pavir.9KG644500, Pavir.9KG645200, Pavir.9KG646600, Pavir.9KG648500, Pavir.9KG648700, Pavir.9KG648800, Pavir.9KG649700, Pavir.9KG650000, Pavir.9KG653800, Pavir.9KG654000, Pavir.9KG654600, Pavir.9KG655000, Pavir.9NG001100, Pavir.9NG001300, Pavir.9NG001600, Pavir.9NG002800, Pavir.9NG003600, Pavir.9NG004000,
Pavir.9NG004600, Pavir.9NG004800, Pavir.9NG005500, Pavir.9NG006500, Pavir.9NG008700, Pavir.9NG012600, Pavir.9NG012800, Pavir.9NG015500, Pavir.9NG015600, Pavir.9NG016700, Pavir.9NG017000, Pavir.9NG018400, Pavir.9NG020400, Pavir.9NG020800, Pavir.9NG021700, Pavir.9NG022000, Pavir.9NG022200, Pavir.9NG022800, Pavir.9NG023100, Pavir.9NG024300, Pavir.9NG024400, Pavir.9NG024700, Pavir.9NG025900, Pavir.9NG029500, Pavir.9NG030700,
Pavir.9NG030800, Pavir.9NG031200, Pavir.9NG031700, Pavir.9NG033000, Pavir.9NG033500, Pavir.9NG033600, Pavir.9NG034600, Pavir.9NG034900, Pavir.9NG035000, Pavir.9NG036000, Pavir.9NG037500, Pavir.9NG037800, Pavir.9NG040600, Pavir.9NG042500, Pavir.9NG044100, Pavir.9NG046000, Pavir.9NG047400, Pavir.9NG048300, Pavir.9NG048900, Pavir.9NG049300, Pavir.9NG050300, Pavir.9NG050600, Pavir.9NG051200, Pavir.9NG053900, Pavir.9NG054000,
Pavir.9NG056400, Pavir.9NG056900, Pavir.9NG057500, Pavir.9NG058400, Pavir.9NG058900, Pavir.9NG059400, Pavir.9NG060400, Pavir.9NG062800, Pavir.9NG062900, Pavir.9NG065000, Pavir.9NG065300, Pavir.9NG066500, Pavir.9NG068700, Pavir.9NG069500, Pavir.9NG069700, Pavir.9NG070100, Pavir.9NG071400, Pavir.9NG071700, Pavir.9NG074800, Pavir.9NG074900, Pavir.9NG075800, Pavir.9NG076400, Pavir.9NG076700, Pavir.9NG078200, Pavir.9NG079200,
Pavir.9NG081100, Pavir.9NG081200, Pavir.9NG082700, Pavir.9NG083600, Pavir.9NG084900, Pavir.9NG086600, Pavir.9NG086800, Pavir.9NG087000, Pavir.9NG087800, Pavir.9NG088400, Pavir.9NG088800, Pavir.9NG089600, Pavir.9NG090100, Pavir.9NG091200, Pavir.9NG091800, Pavir.9NG092300, Pavir.9NG093100, Pavir.9NG093800, Pavir.9NG095800, Pavir.9NG097200, Pavir.9NG097300, Pavir.9NG098600, Pavir.9NG099300, Pavir.9NG099500, Pavir.9NG100700,
Pavir.9NG102300, Pavir.9NG102500, Pavir.9NG102800, Pavir.9NG103100, Pavir.9NG103600, Pavir.9NG105700, Pavir.9NG106500, Pavir.9NG106900, Pavir.9NG107500, Pavir.9NG108300, Pavir.9NG109000, Pavir.9NG110200, Pavir.9NG112100, Pavir.9NG112700, Pavir.9NG113400, Pavir.9NG114900, Pavir.9NG116300, Pavir.9NG122300, Pavir.9NG124300, Pavir.9NG124400, Pavir.9NG124900, Pavir.9NG127100, Pavir.9NG127200, Pavir.9NG128000, Pavir.9NG128400,
Pavir.9NG128600, Pavir.9NG130700, Pavir.9NG132500, Pavir.9NG132600, Pavir.9NG132800, Pavir.9NG133000, Pavir.9NG134700, Pavir.9NG135200, Pavir.9NG135700, Pavir.9NG135800, Pavir.9NG136000, Pavir.9NG136100, Pavir.9NG139000, Pavir.9NG139600, Pavir.9NG139700, Pavir.9NG139800, Pavir.9NG140900, Pavir.9NG143400, Pavir.9NG144000, Pavir.9NG144100, Pavir.9NG144400, Pavir.9NG145500, Pavir.9NG147300, Pavir.9NG147700, Pavir.9NG149800,
Pavir.9NG149900, Pavir.9NG150400, Pavir.9NG150900, Pavir.9NG151400, Pavir.9NG152000, Pavir.9NG152100, Pavir.9NG152400, Pavir.9NG152600, Pavir.9NG155000, Pavir.9NG155400, Pavir.9NG158300, Pavir.9NG162000, Pavir.9NG164100, Pavir.9NG164200, Pavir.9NG171200, Pavir.9NG171800, Pavir.9NG174000, Pavir.9NG174400, Pavir.9NG175100, Pavir.9NG175500, Pavir.9NG178900, Pavir.9NG179000, Pavir.9NG179300, Pavir.9NG179700, Pavir.9NG181400,
Pavir.9NG183500, Pavir.9NG184100, Pavir.9NG185200, Pavir.9NG185600, Pavir.9NG185700, Pavir.9NG186600, Pavir.9NG188400, Pavir.9NG190400, Pavir.9NG190500, Pavir.9NG190600, Pavir.9NG191700, Pavir.9NG191800, Pavir.9NG192200, Pavir.9NG192400, Pavir.9NG192500, Pavir.9NG193800, Pavir.9NG194000, Pavir.9NG195000, Pavir.9NG197400, Pavir.9NG198000, Pavir.9NG199000, Pavir.9NG199100, Pavir.9NG199800, Pavir.9NG200100, Pavir.9NG200900,
Pavir.9NG201600, Pavir.9NG204700, Pavir.9NG205300, Pavir.9NG206100, Pavir.9NG207000, Pavir.9NG208200, Pavir.9NG208300, Pavir.9NG213500, Pavir.9NG213800, Pavir.9NG218000, Pavir.9NG218900, Pavir.9NG219600, Pavir.9NG221700, Pavir.9NG221800, Pavir.9NG222200, Pavir.9NG223600, Pavir.9NG224000, Pavir.9NG224100, Pavir.9NG224400, Pavir.9NG226600, Pavir.9NG227100, Pavir.9NG227800, Pavir.9NG229100, Pavir.9NG232300, Pavir.9NG232500,
Pavir.9NG233400, Pavir.9NG233500, Pavir.9NG235100, Pavir.9NG238300, Pavir.9NG239400, Pavir.9NG240600, Pavir.9NG241300, Pavir.9NG242200, Pavir.9NG242300, Pavir.9NG244000, Pavir.9NG246100, Pavir.9NG247700, Pavir.9NG248100, Pavir.9NG250400, Pavir.9NG251900, Pavir.9NG252300, Pavir.9NG252400, Pavir.9NG257000, Pavir.9NG260000, Pavir.9NG260700, Pavir.9NG261000, Pavir.9NG261100, Pavir.9NG261300, Pavir.9NG261400, Pavir.9NG261500,
Pavir.9NG261900, Pavir.9NG262300, Pavir.9NG265100, Pavir.9NG266100, Pavir.9NG268000, Pavir.9NG268500, Pavir.9NG269300, Pavir.9NG271200, Pavir.9NG272700, Pavir.9NG273900, Pavir.9NG274300, Pavir.9NG275600, Pavir.9NG276200, Pavir.9NG276500, Pavir.9NG277800, Pavir.9NG280300, Pavir.9NG281100, Pavir.9NG281200, Pavir.9NG282600, Pavir.9NG282700, Pavir.9NG283100, Pavir.9NG283700, Pavir.9NG283900, Pavir.9NG284200, Pavir.9NG285300,
Pavir.9NG285800, Pavir.9NG286000, Pavir.9NG286500, Pavir.9NG286600, Pavir.9NG286900, Pavir.9NG287200, Pavir.9NG287500, Pavir.9NG288800, Pavir.9NG291000, Pavir.9NG293300, Pavir.9NG298600, Pavir.9NG299400, Pavir.9NG299600, Pavir.9NG300000, Pavir.9NG302100, Pavir.9NG302200, Pavir.9NG302700, Pavir.9NG303100, Pavir.9NG303300, Pavir.9NG304000, Pavir.9NG305800, Pavir.9NG307300, Pavir.9NG308100, Pavir.9NG310100, Pavir.9NG312500,
Pavir.9NG312600, Pavir.9NG313400, Pavir.9NG315700, Pavir.9NG317200, Pavir.9NG317600, Pavir.9NG319400, Pavir.9NG319700, Pavir.9NG320500, Pavir.9NG320600, Pavir.9NG321700, Pavir.9NG322200, Pavir.9NG322300, Pavir.9NG322700, Pavir.9NG323900, Pavir.9NG324700, Pavir.9NG326200, Pavir.9NG326800, Pavir.9NG327400, Pavir.9NG327600, Pavir.9NG329300, Pavir.9NG329900, Pavir.9NG332000, Pavir.9NG333000, Pavir.9NG333100, Pavir.9NG335000,
Pavir.9NG335400, Pavir.9NG336000, Pavir.9NG336200, Pavir.9NG336400, Pavir.9NG338800, Pavir.9NG338900, Pavir.9NG340500, Pavir.9NG343100, Pavir.9NG343400, Pavir.9NG344400, Pavir.9NG345100, Pavir.9NG347700, Pavir.9NG348200, Pavir.9NG349700, Pavir.9NG350900, Pavir.9NG351400, Pavir.9NG351900, Pavir.9NG352300, Pavir.9NG352600, Pavir.9NG355600, Pavir.9NG356000, Pavir.9NG356200, Pavir.9NG360300, Pavir.9NG360500, Pavir.9NG362400,
Pavir.9NG363200, Pavir.9NG364100, Pavir.9NG364400, Pavir.9NG365900, Pavir.9NG369000, Pavir.9NG369100, Pavir.9NG370500, Pavir.9NG370800, Pavir.9NG376400, Pavir.9NG376500, Pavir.9NG379000, Pavir.9NG380200, Pavir.9NG384700, Pavir.9NG384800, Pavir.9NG385700, Pavir.9NG387400, Pavir.9NG387800, Pavir.9NG388600, Pavir.9NG389100, Pavir.9NG390500, Pavir.9NG393800, Pavir.9NG393900, Pavir.9NG395000, Pavir.9NG397300, Pavir.9NG397400,
Pavir.9NG397600, Pavir.9NG397900, Pavir.9NG398700, Pavir.9NG399200, Pavir.9NG400200, Pavir.9NG401400, Pavir.9NG402300, Pavir.9NG404400, Pavir.9NG405200, Pavir.9NG405700, Pavir.9NG406100, Pavir.9NG406500, Pavir.9NG407400, Pavir.9NG407800, Pavir.9NG411000, Pavir.9NG411400, Pavir.9NG415700, Pavir.9NG416100, Pavir.9NG416200, Pavir.9NG416300, Pavir.9NG416500, Pavir.9NG417800, Pavir.9NG422800, Pavir.9NG423600, Pavir.9NG424300,
Pavir.9NG427200, Pavir.9NG427400, Pavir.9NG427500, Pavir.9NG428600, Pavir.9NG429300, Pavir.9NG430800, Pavir.9NG432500, Pavir.9NG433400, Pavir.9NG434300, Pavir.9NG437500, Pavir.9NG438100, Pavir.9NG438200, Pavir.9NG438500, Pavir.9NG439200, Pavir.9NG439500, Pavir.9NG439800, Pavir.9NG441800, Pavir.9NG443400, Pavir.9NG443600, Pavir.9NG444300, Pavir.9NG445000, Pavir.9NG445200, Pavir.9NG446800, Pavir.9NG447200, Pavir.9NG447400,
Pavir.9NG447500, Pavir.9NG448100, Pavir.9NG448500, Pavir.9NG449800, Pavir.9NG451300, Pavir.9NG453000, Pavir.9NG453500, Pavir.9NG453600, Pavir.9NG454300, Pavir.9NG454600, Pavir.9NG455000, Pavir.9NG455400, Pavir.9NG459300, Pavir.9NG461600, Pavir.9NG461900, Pavir.9NG462500, Pavir.9NG463900, Pavir.9NG466300, Pavir.9NG467200, Pavir.9NG467400, Pavir.9NG467700, Pavir.9NG468000, Pavir.9NG468100, Pavir.9NG468300, Pavir.9NG468600,
Pavir.9NG470300, Pavir.9NG472900, Pavir.9NG473800, Pavir.9NG474000, Pavir.9NG476300, Pavir.9NG476400, Pavir.9NG477200, Pavir.9NG477300, Pavir.9NG477600, Pavir.9NG479900, Pavir.9NG480400, Pavir.9NG482800, Pavir.9NG484900, Pavir.9NG486700, Pavir.9NG489700, Pavir.9NG489900, Pavir.9NG490000, Pavir.9NG490200, Pavir.9NG491600, Pavir.9NG492100, Pavir.9NG493400, Pavir.9NG493500, Pavir.9NG498300, Pavir.9NG499100, Pavir.9NG499800,
Pavir.9NG500300, Pavir.9NG500600, Pavir.9NG501500, Pavir.9NG502500, Pavir.9NG503100, Pavir.9NG506900, Pavir.9NG508400, Pavir.9NG508700, Pavir.9NG511200, Pavir.9NG511500, Pavir.9NG512300, Pavir.9NG516100, Pavir.9NG516200, Pavir.9NG516300, Pavir.9NG517300, Pavir.9NG518100, Pavir.9NG518500, Pavir.9NG518600, Pavir.9NG519400, Pavir.9NG520500, Pavir.9NG521200, Pavir.9NG522200, Pavir.9NG523700, Pavir.9NG524200, Pavir.9NG525400,
Pavir.9NG526100, Pavir.9NG526600, Pavir.9NG527100, Pavir.9NG527500, Pavir.9NG528500, Pavir.9NG529900, Pavir.9NG530400, Pavir.9NG531500, Pavir.9NG532000, Pavir.9NG532500, Pavir.9NG533900, Pavir.9NG534300, Pavir.9NG535500, Pavir.9NG537000, Pavir.9NG538600, Pavir.9NG539500, Pavir.9NG540300, Pavir.9NG541600, Pavir.9NG541900, Pavir.9NG542400, Pavir.9NG542500, Pavir.9NG542800, Pavir.9NG543000, Pavir.9NG543600, Pavir.9NG544600,
Pavir.9NG545300, Pavir.9NG545700, Pavir.9NG546800, Pavir.9NG547200, Pavir.9NG549200, Pavir.9NG549700, Pavir.9NG550500, Pavir.9NG552400, Pavir.9NG553000, Pavir.9NG553600, Pavir.9NG556800, Pavir.9NG556900, Pavir.9NG557100, Pavir.9NG557800, Pavir.9NG558100, Pavir.9NG558500, Pavir.9NG558600, Pavir.9NG559800, Pavir.9NG560200, Pavir.9NG560900, Pavir.9NG562100, Pavir.9NG565000, Pavir.9NG565100, Pavir.9NG566200, Pavir.9NG567200,
Pavir.9NG567500, Pavir.9NG569400, Pavir.9NG569700, Pavir.9NG569800, Pavir.9NG569900, Pavir.9NG571300, Pavir.9NG571400, Pavir.9NG571600, Pavir.9NG573500, Pavir.9NG575100, Pavir.9NG575400, Pavir.9NG575600, Pavir.9NG577900, Pavir.9NG578800, Pavir.9NG579100, Pavir.9NG579500, Pavir.9NG579900, Pavir.9NG581600, Pavir.9NG581800, Pavir.9NG581900, Pavir.9NG582300, Pavir.9NG583300, Pavir.9NG585000, Pavir.9NG586100, Pavir.9NG587500,
Pavir.9NG589100, Pavir.9NG589600, Pavir.9NG590300, Pavir.9NG593100, Pavir.9NG596400, Pavir.9NG596500, Pavir.9NG597900, Pavir.9NG598600, Pavir.9NG600100, Pavir.9NG601100, Pavir.9NG603300, Pavir.9NG603400, Pavir.9NG603600, Pavir.9NG603700, Pavir.9NG603900, Pavir.9NG604100, Pavir.9NG605700, Pavir.9NG605800, Pavir.9NG606100, Pavir.9NG607300, Pavir.9NG607600, Pavir.9NG608200, Pavir.9NG609400, Pavir.9NG613600, Pavir.9NG614800,
Pavir.9NG615500, Pavir.9NG615700, Pavir.9NG618400, Pavir.9NG620300, Pavir.9NG620600, Pavir.9NG620800, Pavir.9NG620900, Pavir.9NG621100, Pavir.9NG621500, Pavir.9NG621900, Pavir.9NG623200, Pavir.9NG623500, Pavir.9NG623700, Pavir.9NG624200, Pavir.9NG626100, Pavir.9NG626600, Pavir.9NG628100, Pavir.9NG628400, Pavir.9NG632800, Pavir.9NG632900, Pavir.9NG633300, Pavir.9NG635000, Pavir.9NG635100, Pavir.9NG636400, Pavir.9NG637000,
Pavir.9NG637300, Pavir.9NG637500, Pavir.9NG637600, Pavir.9NG637800, Pavir.9NG638000, Pavir.9NG638100, Pavir.9NG639800, Pavir.9NG639900, Pavir.9NG640500, Pavir.9NG641500, Pavir.9NG642400, Pavir.9NG643500, Pavir.9NG644200, Pavir.9NG644900, Pavir.9NG646200, Pavir.9NG646300, Pavir.9NG647200, Pavir.9NG649400, Pavir.9NG649600, Pavir.9NG651500, Pavir.9NG651700, Pavir.9NG653600, Pavir.9NG653800, Pavir.9NG654300, Pavir.9NG656400,
Pavir.9NG656800, Pavir.9NG657200, Pavir.9NG657600, Pavir.9NG657700, Pavir.9NG658200, Pavir.9NG662000, Pavir.9NG663100, Pavir.9NG664300, Pavir.9NG665000, Pavir.9NG665100, Pavir.9NG668400, Pavir.9NG669200, Pavir.9NG669400, Pavir.9NG670100, Pavir.9NG670200, Pavir.9NG671400, Pavir.9NG673800, Pavir.9NG674000, Pavir.9NG674400, Pavir.9NG674500, Pavir.9NG675500, Pavir.9NG677600, Pavir.9NG679500, Pavir.9NG681800, Pavir.9NG683500,
Pavir.9NG684600, Pavir.9NG684800, Pavir.9NG687600, Pavir.9NG687800, Pavir.9NG688300, Pavir.9NG688700, Pavir.9NG689100, Pavir.9NG689300, Pavir.9NG689600, Pavir.9NG691800, Pavir.9NG692900, Pavir.9NG693300, Pavir.9NG695900, Pavir.9NG696800, Pavir.9NG698200, Pavir.9NG700900, Pavir.9NG702800, Pavir.9NG703700, Pavir.9NG705000, Pavir.9NG706200, Pavir.9NG706600, Pavir.9NG709900, Pavir.9NG710200, Pavir.9NG710500, Pavir.9NG710900,
Pavir.9NG712400, Pavir.9NG714100, Pavir.9NG716000, Pavir.9NG717000, Pavir.9NG717200, Pavir.9NG718900, Pavir.9NG719700, Pavir.9NG720500, Pavir.9NG720800, Pavir.9NG723600, Pavir.9NG725600, Pavir.9NG726100, Pavir.9NG727900, Pavir.9NG729300, Pavir.9NG730900, Pavir.9NG732700, Pavir.9NG732800, Pavir.9NG733100, Pavir.9NG733400, Pavir.9NG735300, Pavir.9NG735900, Pavir.9NG737800, Pavir.9NG738100, Pavir.9NG740600, Pavir.9NG744100,
Pavir.9NG744600, Pavir.9NG745300, Pavir.9NG746500, Pavir.9NG746600, Pavir.9NG747000, Pavir.9NG747900, Pavir.9NG750900, Pavir.9NG751400, Pavir.9NG751800, Pavir.9NG754700, Pavir.9NG754800, Pavir.9NG755800, Pavir.9NG755900, Pavir.9NG756100, Pavir.9NG756200, Pavir.9NG756800, Pavir.9NG757100, Pavir.9NG757700, Pavir.9NG757800, Pavir.9NG758600, Pavir.9NG760100, Pavir.9NG760200, Pavir.9NG760800, Pavir.9NG761800, Pavir.9NG762500,
Pavir.9NG763900, Pavir.9NG764200, Pavir.9NG764600, Pavir.9NG765200, Pavir.9NG766000, Pavir.9NG767400, Pavir.9NG768000, Pavir.9NG768900, Pavir.9NG769900, Pavir.9NG770500, Pavir.9NG772100, Pavir.9NG773900, Pavir.9NG774900, Pavir.9NG775200, Pavir.9NG775300, Pavir.9NG777000, Pavir.9NG777100, Pavir.9NG777400, Pavir.9NG777800, Pavir.9NG778000, Pavir.9NG778200, Pavir.9NG779100, Pavir.9NG780500, Pavir.9NG781000, Pavir.9NG781400,
Pavir.9NG782800, Pavir.9NG785100, Pavir.9NG785600, Pavir.9NG786100, Pavir.9NG789500, Pavir.9NG789600, Pavir.9NG790400, Pavir.9NG791000, Pavir.9NG795800, Pavir.9NG798700, Pavir.9NG800900, Pavir.9NG801500, Pavir.9NG803200, Pavir.9NG809600, Pavir.9NG813000, Pavir.9NG813300, Pavir.9NG815900, Pavir.9NG816200, Pavir.9NG816400, Pavir.9NG816900, Pavir.9NG817800, Pavir.9NG819600, Pavir.9NG821200, Pavir.9NG821800, Pavir.9NG822900,
Pavir.9NG824500, Pavir.9NG825100, Pavir.9NG826300, Pavir.9NG828900, Pavir.9NG832000, Pavir.9NG836900, Pavir.9NG838400, Pavir.9NG839600, Pavir.9NG842500, Pavir.9NG842600, Pavir.9NG846000, Pavir.9NG847100, Pavir.9NG848300, Pavir.9NG848600, Pavir.9NG848700, Pavir.9NG848900, Pavir.9NG849000, Pavir.9NG849100, Pavir.9NG849300, Pavir.9NG850900, Pavir.9NG851400, Pavir.9NG853600, Pavir.9NG854300, Pavir.9NG855500, Pavir.J000400,
Pavir.J002400, Pavir.J003400, Pavir.J006900, Pavir.J008600, Pavir.J010000, Pavir.J011400, Pavir.J017900, Pavir.J020300, Pavir.J021500, Pavir.J025400, Pavir.J030000, Pavir.J031900, Pavir.J032800, Pavir.J033200, Pavir.J036600, Pavir.J038000, Pavir.J038100, Pavir.J038900, Pavir.J040400, Pavir.J040600, Pavir.J041500, Pavir.J041600, Pavir.J042700, Pavir.J043100, Pavir.J043400,
Pavir.J044300, Pavir.J045200, Pavir.J045500, Pavir.J046900, Pavir.J048900, Pavir.J053500, Pavir.J055000, Pavir.J056100, Pavir.J056700, Pavir.J056800, Pavir.J058000, Pavir.J058500, Pavir.J059400, Pavir.J060500, Pavir.J062900, Pavir.J063800, Pavir.J064500, Pavir.J067800, Pavir.J068700, Pavir.J069700, Pavir.J071900, Pavir.J073800, Pavir.J074400, Pavir.J075200, Pavir.J076800,
Pavir.J076900, Pavir.J078000, Pavir.J080600, Pavir.J086300, Pavir.J086600, Pavir.J087300, Pavir.J089200, Pavir.J089400, Pavir.J091000, Pavir.J091700, Pavir.J093100, Pavir.J093800, Pavir.J094900, Pavir.J096100, Pavir.J098800, Pavir.J099800, Pavir.J100500, Pavir.J101600, Pavir.J101800, Pavir.J102600, Pavir.J102700, Pavir.J102900, Pavir.J105000, Pavir.J106500, Pavir.J106700,
Pavir.J107400, Pavir.J111300, Pavir.J111900, Pavir.J116000, Pavir.J116700, Pavir.J117100, Pavir.J118700, Pavir.J124200, Pavir.J126900, Pavir.J128100, Pavir.J128500, Pavir.J129500, Pavir.J131500, Pavir.J133200, Pavir.J135600, Pavir.J137600, Pavir.J138400, Pavir.J139000, Pavir.J139800, Pavir.J140700, Pavir.J146000, Pavir.J147400, Pavir.J150300, Pavir.J150400, Pavir.J151500,
Pavir.J152000, Pavir.J153800, Pavir.J158100, Pavir.J161100, Pavir.J162500, Pavir.J164200, Pavir.J164700, Pavir.J167500, Pavir.J167600, Pavir.J168400, Pavir.J170200, Pavir.J171100, Pavir.J172100, Pavir.J175400, Pavir.J175500, Pavir.J178800, Pavir.J180500, Pavir.J186200, Pavir.J187000, Pavir.J188300, Pavir.J191400, Pavir.J192100, Pavir.J194900, Pavir.J196000, Pavir.J196700,
Pavir.J197900, Pavir.J200500, Pavir.J204100, Pavir.J204900, Pavir.J205400, Pavir.J205600, Pavir.J205700, Pavir.J207100, Pavir.J207500, Pavir.J209400, Pavir.J211000, Pavir.J212900, Pavir.J215000, Pavir.J219600, Pavir.J221400, Pavir.J229300, Pavir.J230900, Pavir.J235900, Pavir.J237200, Pavir.J237900, Pavir.J238900, Pavir.J241000, Pavir.J242200, Pavir.J243800, Pavir.J246700,
Pavir.J249900, Pavir.J251100, Pavir.J255500, Pavir.J255600, Pavir.J257300, Pavir.J261100, Pavir.J262600, Pavir.J263000, Pavir.J266900, Pavir.J267200, Pavir.J270700, Pavir.J271200, Pavir.J272800, Pavir.J274400, Pavir.J275300, Pavir.J275800, Pavir.J276800, Pavir.J278200, Pavir.J279800, Pavir.J280500, Pavir.J281900, Pavir.J283100, Pavir.J283500, Pavir.J286000, Pavir.J287300,
Pavir.J287400, Pavir.J287500, Pavir.J289900, Pavir.J291800, Pavir.J292300, Pavir.J294700, Pavir.J300800, Pavir.J301100, Pavir.J302500, Pavir.J306700, Pavir.J306900, Pavir.J307300, Pavir.J308600, Pavir.J309300, Pavir.J312400, Pavir.J313700, Pavir.J319100, Pavir.J320600, Pavir.J322900, Pavir.J323100, Pavir.J323700, Pavir.J327100, Pavir.J327700, Pavir.J330900, Pavir.J331400,
Pavir.J332300, Pavir.J333000, Pavir.J334800, Pavir.J335800, Pavir.J336200, Pavir.J337700, Pavir.J338100, Pavir.J339300, Pavir.J340400, Pavir.J341100, Pavir.J341200, Pavir.J342300, Pavir.J344600, Pavir.J346800, Pavir.J354600, Pavir.J355300, Pavir.J355700, Pavir.J356800, Pavir.J357800, Pavir.J358500, Pavir.J365500, Pavir.J366700, Pavir.J368300, Pavir.J368500, Pavir.J371400,
Pavir.J376400, Pavir.J378300, Pavir.J379900, Pavir.J380900, Pavir.J381100, Pavir.J381400, Pavir.J383800, Pavir.J384400, Pavir.J384600, Pavir.J385800, Pavir.J387300, Pavir.J387600, Pavir.J396100, Pavir.J398100, Pavir.J400700, Pavir.J402000, Pavir.J405700, Pavir.J405800, Pavir.J406000, Pavir.J406100, Pavir.J409800, Pavir.J410300, Pavir.J410500, Pavir.J413000, Pavir.J415500,
Pavir.J425000, Pavir.J425600, Pavir.J426200, Pavir.J427500, Pavir.J429400, Pavir.J430700, Pavir.J430900, Pavir.J437900, Pavir.J441100, Pavir.J441500, Pavir.J444500, Pavir.J446600, Pavir.J450800, Pavir.J451900, Pavir.J453300, Pavir.J455400, Pavir.J456100, Pavir.J456800, Pavir.J458400, Pavir.J461600, Pavir.J461700, Pavir.J461900, Pavir.J462200, Pavir.J462500, Pavir.J464000,
Pavir.J464900, Pavir.J466100, Pavir.J466500, Pavir.J467400, Pavir.J469700, Pavir.J470100, Pavir.J472400, Pavir.J476000, Pavir.J478500, Pavir.J481700, Pavir.J483700, Pavir.J484400, Pavir.J484500, Pavir.J490500, Pavir.J494200, Pavir.J494300, Pavir.J498700, Pavir.J498800, Pavir.J499300, Pavir.J502000, Pavir.J503900, Pavir.J504000, Pavir.J504600, Pavir.J508300, Pavir.J508600,
Pavir.J511200, Pavir.J512700, Pavir.J515500, Pavir.J516000, Pavir.J517800, Pavir.J519400, Pavir.J519500, Pavir.J520000, Pavir.J520700, Pavir.J521700, Pavir.J529700, Pavir.J530200, Pavir.J531000, Pavir.J531100, Pavir.J531900, Pavir.J534100, Pavir.J535100, Pavir.J535400, Pavir.J535800, Pavir.J535900, Pavir.J538500, Pavir.J538800, Pavir.J539500, Pavir.J540500, Pavir.J542000,
Pavir.J543300, Pavir.J547400, Pavir.J548300, Pavir.J549500, Pavir.J551200, Pavir.J551400, Pavir.J552900, Pavir.J553100, Pavir.J554600, Pavir.J555100, Pavir.J555800, Pavir.J557000, Pavir.J558400, Pavir.J563000, Pavir.J568100, Pavir.J570600, Pavir.J573100, Pavir.J573200, Pavir.J574900, Pavir.J577100, Pavir.J578600, Pavir.J580100, Pavir.J581300, Pavir.J582300, Pavir.J585100,
Pavir.J587300, Pavir.J589100, Pavir.J589600, Pavir.J589700, Pavir.J590500, Pavir.J591400, Pavir.J594500, Pavir.J596600, Pavir.J597600, Pavir.J598400, Pavir.J601000, Pavir.J602700, Pavir.J604600, Pavir.J605200, Pavir.J606200, Pavir.J607700, Pavir.J612300, Pavir.J612500, Pavir.J613300, Pavir.J615100, Pavir.J615900, Pavir.J616500, Pavir.J617200, Pavir.J617300, Pavir.J618200,
Pavir.J618700, Pavir.J618800, Pavir.J620900, Pavir.J622500, Pavir.J622600, Pavir.J626800, Pavir.J628900, Pavir.J632900, Pavir.J636500, Pavir.J637700, Pavir.J638000, Pavir.J638400, Pavir.J640500, Pavir.J641600, Pavir.J642100, Pavir.J642400, Pavir.J645500, Pavir.J645900, Pavir.J647200, Pavir.J648000, Pavir.J648200, Pavir.J649300, Pavir.J656400, Pavir.J656600, Pavir.J656800,
Pavir.J656900, Pavir.J657200, Pavir.J660300, Pavir.J662100, Pavir.J662600, Pavir.J663700, Pavir.J665600, Pavir.J666700, Pavir.J670800, Pavir.J673100, Pavir.J674200, Pavir.J676000, Pavir.J676100, Pavir.J676400, Pavir.J677300, Pavir.J680200, Pavir.J684600, Pavir.J689300, Pavir.J689600, Pavir.J689900, Pavir.J691600, Pavir.J697100, Pavir.J698300, Pavir.J701100, Pavir.J702100,
Pavir.J702600, Pavir.J703900, Pavir.J705000, Pavir.J705100, Pavir.J705500, Pavir.J708000, Pavir.J708700, Pavir.J708900, Pavir.J710400, Pavir.J711800, Pavir.J712000, Pavir.J714600, Pavir.J714700, Pavir.J715500, Pavir.J715600, Pavir.J715900, Pavir.J716100, Pavir.J716500, Pavir.J718800, Pavir.J718900, Pavir.J720100, Pavir.J722700, Pavir.J723700, Pavir.J737000, Pavir.J737300,
Pavir.J738100, Pavir.J738600, Pavir.J741300, Pavir.J741700, Pavir.J743800, Pavir.J744200, Pavir.J744300, Pavir.J745500, Pavir.J750300, Pavir.J750600, Pavir.J750700, Pavir.J751400, Pavir.J753600, Pavir.J754100, Pavir.J755500, Pavir.J756100, Pavir.J759300, Pavir.J761000, Pavir.J761800, Pavir.J764900, Pavir.J765600, Pavir.J766000, Pavir.J766500, Pavir.J768400, Pavir.J769300,
Pavir.J772100, Pavir.J777300, Pavir.J777400, Pavir.J778000, Pavir.J780100, Pavir.J781900, Pavir.J784400, Pavir.J787100, Pavir.J790300
